Pathway: Purine metabolism - Pseudaeromonas aegiceratis
KEGG pathway pagi00230
Organism: Pseudaeromonas aegiceratis (Prokaryotes > Bacteria > other Gammaproteobacteria > Pseudaeromonas)
Derived from the reference map by orthology, which does not show that the pathway is active here.
Class: Metabolism > Nucleotide metabolism

De novo purine biosynthesis, PRPP + glutamine => IMP (module M00048, complete in this genome)
(1) 5-Phospho-alpha-D-ribose 1-diphosphate + L-Glutamine => 5-Phosphoribosylamine. 5-Phosphoribosylamine + Diphosphate + L-Glutamate <=> L-Glutamine + 5-Phospho-alpha-D-ribose 1-diphosphate + H2O (R01072, EC 2.4.2.14). Catalysed by amidophosphoribosyltransferase: purF (ABHF91_10525).
(2) 5-Phosphoribosylamine => 5'-Phosphoribosylglycinamide. ATP + 5-Phosphoribosylamine + Glycine <=> ADP + Orthophosphate + 5'-Phosphoribosylglycinamide (R04144, EC 6.3.4.13). Catalysed by phosphoribosylamine---glycine ligase: purD (ABHF91_03215).
(3) 5'-Phosphoribosylglycinamide => 5'-Phosphoribosyl-N-formylglycinamide. 10-Formyltetrahydrofolate + 5'-Phosphoribosylglycinamide <=> Tetrahydrofolate + 5'-Phosphoribosyl-N-formylglycinamide (R04325, EC 2.1.2.2). Catalysed by phosphoribosylglycinamide formyltransferase 1: purN (ABHF91_05220). Alternatively: Formate + ATP + 5'-Phosphoribosylglycinamide <=> ADP + Orthophosphate + 5'-Phosphoribosyl-N-formylglycinamide (R06974, EC 6.3.1.21). Catalysed by phosphoribosylglycinamide formyltransferase 2: purT (ABHF91_08435).
(4) 5'-Phosphoribosyl-N-formylglycinamide => 2-(Formamido)-N1-(5'-phosphoribosyl)acetamidine. ATP + 5'-Phosphoribosyl-N-formylglycinamide + L-Glutamine + H2O <=> ADP + Orthophosphate + 2-(Formamido)-N1-(5'-phosphoribosyl)acetamidine + L-Glutamate (R04463, EC 6.3.5.3). Catalysed by phosphoribosylformylglycinamidine synthase: purL (ABHF91_05475).
(5) 2-(Formamido)-N1-(5'-phosphoribosyl)acetamidine => Aminoimidazole ribotide. ATP + 2-(Formamido)-N1-(5'-phosphoribosyl)acetamidine <=> ADP + Orthophosphate + Aminoimidazole ribotide (R04208, EC 6.3.3.1). Catalysed by phosphoribosylformylglycinamidine cyclo-ligase: purM (ABHF91_05225).
(6) Aminoimidazole ribotide => 5-Carboxyamino-1-(5-phospho-D-ribosyl)imidazole. ATP + Aminoimidazole ribotide + HCO3- <=> ADP + Orthophosphate + 5-Carboxyamino-1-(5-phospho-D-ribosyl)imidazole (R07404, EC 6.3.4.18). Catalysed by 5-(carboxyamino)imidazole ribonucleotide synthase: ABHF91_06330.
(7) 5-Carboxyamino-1-(5-phospho-D-ribosyl)imidazole <=> 1-(5-Phospho-D-ribosyl)-5-amino-4-imidazolecarboxylate (R07405, EC 5.4.99.18). Catalysed by 5-(carboxyamino)imidazole ribonucleotide mutase: purE (ABHF91_02255), purE (ABHF91_06335).
(8) 1-(5-Phospho-D-ribosyl)-5-amino-4-imidazolecarboxylate <=> 1-(5'-Phosphoribosyl)-5-amino-4-(N-succinocarboxamide)-imidazole. ATP + 1-(5-Phospho-D-ribosyl)-5-amino-4-imidazolecarboxylate + L-Aspartate <=> ADP + Orthophosphate + 1-(5'-Phosphoribosyl)-5-amino-4-(N-succinocarboxamide)-imidazole (R04591, EC 6.3.2.6). Catalysed by phosphoribosylaminoimidazole-succinocarboxamide synthase: purC (ABHF91_05780).
(9) 1-(5'-Phosphoribosyl)-5-amino-4-(N-succinocarboxamide)-imidazole <=> 1-(5'-Phosphoribosyl)-5-amino-4-imidazolecarboxamide. 1-(5'-Phosphoribosyl)-5-amino-4-(N-succinocarboxamide)-imidazole <=> Fumarate + 1-(5'-Phosphoribosyl)-5-amino-4-imidazolecarboxamide (R04559, EC 4.3.2.2). Catalysed by adenylosuccinate lyase: purB (ABHF91_10615).
(10) 1-(5'-Phosphoribosyl)-5-amino-4-imidazolecarboxamide => 1-(5'-Phosphoribosyl)-5-formamido-4-imidazolecarboxamide. 10-Formyltetrahydrofolate + 1-(5'-Phosphoribosyl)-5-amino-4-imidazolecarboxamide <=> Tetrahydrofolate + 1-(5'-Phosphoribosyl)-5-formamido-4-imidazolecarboxamide (R04560, EC 2.1.2.3). Catalysed by phosphoribosylaminoimidazolecarboxamide formyltransferase / IMP cyclohydrolase: purH (ABHF91_03220).
(11) 1-(5'-Phosphoribosyl)-5-formamido-4-imidazolecarboxamide <=> IMP. IMP + H2O <=> 1-(5'-Phosphoribosyl)-5-formamido-4-imidazolecarboxamide (R01127, EC 3.5.4.10). Catalysed by phosphoribosylaminoimidazolecarboxamide formyltransferase / IMP cyclohydrolase: purH.

Guanine ribonucleotide biosynthesis, IMP => GDP,GTP (module M00050, complete in this genome)
(1) IMP => Xanthosine 5'-phosphate. IMP + NAD+ + H2O <=> Xanthosine 5'-phosphate + NADH + H+ (R01130, EC 1.1.1.205). Catalysed by IMP dehydrogenase: guaB (ABHF91_06075).
(2) Xanthosine 5'-phosphate => GMP. ATP + Xanthosine 5'-phosphate + Ammonia <=> AMP + Diphosphate + GMP (R01230, EC 6.3.5.2). Catalysed by GMP synthase (glutamine-hydrolysing): guaA (ABHF91_06080). Alternatively: ATP + Xanthosine 5'-phosphate + L-Glutamine + H2O <=> AMP + Diphosphate + GMP + L-Glutamate (R01231, EC 6.3.5.2). Catalysed by GMP synthase (glutamine-hydrolysing): guaA.
(3) GMP <=> GDP. ATP + GMP <=> ADP + GDP (R00332, EC 2.7.4.8). Catalysed by guanylate kinase: gmk (ABHF91_00785).
(4) GDP <=> GTP. ATP + GDP <=> ADP + GTP (R00330, EC 2.7.4.6). Catalysed by nucleoside-diphosphate kinase: ndk (ABHF91_05415).

Adenine ribonucleotide biosynthesis, IMP => ADP,ATP (module M00049, complete in this genome)
(1) IMP => N6-(1,2-Dicarboxyethyl)-AMP. GTP + IMP + L-Aspartate <=> GDP + Orthophosphate + N6-(1,2-Dicarboxyethyl)-AMP (R01135, EC 6.3.4.4). Catalysed by adenylosuccinate synthase: ABHF91_03895.
(2) N6-(1,2-Dicarboxyethyl)-AMP => AMP. N6-(1,2-Dicarboxyethyl)-AMP <=> Fumarate + AMP (R01083, EC 4.3.2.2). Catalysed by adenylosuccinate lyase: purB.
(3) AMP <=> ADP. ATP + AMP <=> 2 ADP (R00127, EC 2.7.4.3). Catalysed by adenylate kinase: adk (ABHF91_08805).
(4) ADP <=> ATP. ATP + NDP <=> ADP + Nucleoside triphosphate (R00331, EC 2.7.4.6). Catalysed by nucleoside-diphosphate kinase: ndk.

Deoxyribonucleotide biosynthesis, ADP/GDP/CDP/UDP => dATP/dGTP/dCTP/dUTP (module M00053, complete in this genome)
(1) ADP => dADP. dADP + Thioredoxin disulfide + H2O <=> Thioredoxin + ADP (R02017, EC 1.17.4.1). Catalysed by ribonucleoside-diphosphate reductase alpha chain: ABHF91_04135, nrdA (ABHF91_06480); ribonucleoside-diphosphate reductase beta chain: nrdB (ABHF91_06475).
(2) dADP <=> dATP. ATP + dADP <=> ADP + dATP (R01137, EC 2.7.4.6). Catalysed by nucleoside-diphosphate kinase: ndk.
(3) New starting compound: GDP => dGDP. dGDP + Thioredoxin disulfide + H2O <=> GDP + Thioredoxin (R02019, EC 1.17.4.1). Catalysed by ribonucleoside-diphosphate reductase alpha chain: ABHF91_04135, nrdA; ribonucleoside-diphosphate reductase beta chain: nrdB.
(4) dGDP <=> dGTP. ATP + dGDP <=> ADP + dGTP (R01857, EC 2.7.4.6). Catalysed by nucleoside-diphosphate kinase: ndk.
(5) New starting compound: CDP => dCDP. dCDP + Thioredoxin disulfide + H2O <=> Thioredoxin + CDP (R02024, EC 1.17.4.1). Catalysed by ribonucleoside-diphosphate reductase alpha chain: ABHF91_04135, nrdA; ribonucleoside-diphosphate reductase beta chain: nrdB.
(6) dCDP => dCTP. ATP + dCDP <=> ADP + dCTP (R02326, EC 2.7.4.6). Catalysed by nucleoside-diphosphate kinase: ndk.
(7) New starting compound: UDP => dUDP. dUDP + Thioredoxin disulfide + H2O <=> Thioredoxin + UDP (R02018, EC 1.17.4.1). Catalysed by ribonucleoside-diphosphate reductase alpha chain: ABHF91_04135, nrdA; ribonucleoside-diphosphate reductase beta chain: nrdB.
(8) dUDP => dUTP. ATP + dUDP <=> ADP + dUTP (R02331, EC 2.7.4.6). Catalysed by nucleoside-diphosphate kinase: ndk.

Adenine ribonucleotide degradation, AMP => Urate (module M00958, partly present)
(1) AMP => IMP. Reaction R00181. No gene is listed for this step.
(2) IMP => Inosine. IMP + H2O <=> Inosine + Orthophosphate (R01126, EC 3.1.3.5, 3.1.3.-). Catalysed by 5'-nucleotidase: ABHF91_08360; 5'/3'-nucleotidase: surE (ABHF91_13970); 5'-nucleotidase / UDP-sugar diphosphatase: nadN (ABHF91_00900); GMP/IMP 5'-nucleotidase: yrfG (ABHF91_01680).
(3) From the substrate of step 1: AMP => Adenosine. AMP + H2O <=> Adenosine + Orthophosphate (R00183, EC 3.1.3.5). Catalysed by 5'-nucleotidase: ABHF91_08360; 5'/3'-nucleotidase: surE; 5'-nucleotidase / UDP-sugar diphosphatase: nadN.
(4) Adenosine => Inosine. Adenosine + H2O <=> Inosine + Ammonia (R01560, EC 3.5.4.4). Catalysed by adenosine deaminase: add (ABHF91_16215); purine-nucleoside/S-methyl-5'-thioadenosine phosphorylase / adenosine deaminase: pgeF (ABHF91_02885).
(5) Inosine <=> Hypoxanthine. Inosine + Orthophosphate <=> Hypoxanthine + alpha-D-Ribose 1-phosphate (R01863, EC 2.4.2.1). Catalysed by purine-nucleoside phosphorylase: deoD (ABHF91_03100); purine-nucleoside/S-methyl-5'-thioadenosine phosphorylase / adenosine deaminase: pgeF; purine/pyrimidine-nucleoside phosphorylase: ABHF91_01950.
(6) Hypoxanthine => Xanthine. Reaction R01768 or R01769. No gene is listed for this step.
(7) Xanthine => Urate. Reaction R02103 or R02107. No gene is listed for this step.

Guanine ribonucleotide degradation, GMP => Urate (module M00959, partly present)
(1) GMP => Guanosine. GMP + H2O <=> Guanosine + Orthophosphate (R01227, EC 3.1.3.5, 3.1.3.-). Catalysed by 5'-nucleotidase: ABHF91_08360; 5'/3'-nucleotidase: surE; 5'-nucleotidase / UDP-sugar diphosphatase: nadN; GMP/IMP 5'-nucleotidase: yrfG.
(2) Guanosine <=> Guanine. Guanosine + Orthophosphate <=> Guanine + alpha-D-Ribose 1-phosphate (R02147, EC 2.4.2.1). Catalysed by purine-nucleoside phosphorylase: deoD; purine-nucleoside/S-methyl-5'-thioadenosine phosphorylase / adenosine deaminase: pgeF; purine/pyrimidine-nucleoside phosphorylase: ABHF91_01950.
(3) Guanine => Xanthine. Guanine + H2O <=> Xanthine + Ammonia (R01676, EC 3.5.4.3). Catalysed by guanine deaminase: guaD (ABHF91_00330).
(4) Xanthine => Urate. Reaction R02103 or R02107. No gene is listed for this step.

Further reactions
* D-Ribose 5-phosphate => 5-Phospho-alpha-D-ribose 1-diphosphate. ATP + D-Ribose 5-phosphate <=> AMP + 5-Phospho-alpha-D-ribose 1-diphosphate (R01049, EC 2.7.6.1). Catalysed by ribose-phosphate pyrophosphokinase: ABHF91_12530.
* 1-(5'-Phosphoribosyl)-5-amino-4-imidazolecarboxamide <=> 5-Amino-4-imidazolecarboxyamide. 1-(5'-Phosphoribosyl)-5-amino-4-imidazolecarboxamide + Diphosphate <=> 5-Amino-4-imidazolecarboxyamide + 5-Phospho-alpha-D-ribose 1-diphosphate (R04378, EC 2.4.2.7). Catalysed by adenine phosphoribosyltransferase: apt (ABHF91_08840).
* AMP => Adenine. AMP + H2O <=> Adenine + D-Ribose 5-phosphate (R00182, EC 3.2.2.4). Catalysed by pyrimidine/purine-5'-nucleotide nucleosidase: ppnN (ABHF91_12470).
* Adenine => Hypoxanthine. Adenine + H2O <=> Hypoxanthine + Ammonia (R01244, EC 3.5.4.2). Catalysed by adenine deaminase: ABHF91_08365.
* Hypoxanthine => IMP. IMP + Diphosphate <=> Hypoxanthine + 5-Phospho-alpha-D-ribose 1-diphosphate (R01132, EC 2.4.2.8). Catalysed by hypoxanthine phosphoribosyltransferase: hpt (ABHF91_04755).
* Adenine <=> Deoxyadenosine. Deoxyadenosine + Orthophosphate <=> Adenine + 2-Deoxy-D-ribose 1-phosphate (R02557, EC 2.4.2.1). Catalysed by purine-nucleoside phosphorylase: deoD.
* dAMP <=> dADP. ATP + dAMP <=> ADP + dADP (R01547, EC 2.7.4.3). Catalysed by adenylate kinase: adk.
* dAMP <=> Deoxyadenosine. dAMP + H2O <=> Deoxyadenosine + Orthophosphate (R02088, EC 3.1.3.5, 3.1.3.89). Catalysed by 5'-nucleotidase: ABHF91_08360; 5'/3'-nucleotidase: surE; 5'-deoxynucleotidase: yfbR (ABHF91_06645); 5'-nucleotidase / UDP-sugar diphosphatase: nadN.
* Deoxyadenosine => Deoxyinosine. Deoxyadenosine + H2O <=> Deoxyinosine + Ammonia (R02556, EC 3.5.4.4). Catalysed by adenosine deaminase: add.
* Deoxyinosine <=> Hypoxanthine. Deoxyinosine + Orthophosphate <=> Hypoxanthine + 2-Deoxy-D-ribose 1-phosphate (R02748, EC 2.4.2.1). Catalysed by purine-nucleoside phosphorylase: deoD.
* AMP <=> Adenine. AMP + Diphosphate <=> Adenine + 5-Phospho-alpha-D-ribose 1-diphosphate (R00190, EC 2.4.2.7). Catalysed by adenine phosphoribosyltransferase: apt.
* Inosine <=> IMP. ATP + Inosine <=> ADP + IMP (R01131, EC 2.7.1.73). Catalysed by inosine kinase: ABHF91_08795.
* Adenosine <=> Adenine. Adenosine + Orthophosphate <=> Adenine + alpha-D-Ribose 1-phosphate (R01561, EC 2.4.2.1). Catalysed by purine-nucleoside phosphorylase: deoD; purine-nucleoside/S-methyl-5'-thioadenosine phosphorylase / adenosine deaminase: pgeF; purine/pyrimidine-nucleoside phosphorylase: ABHF91_01950.
* Xanthine => Xanthosine 5'-phosphate. Xanthosine 5'-phosphate + Diphosphate <=> Xanthine + 5-Phospho-alpha-D-ribose 1-diphosphate (R02142, EC 2.4.2.22, 2.4.2.8). Catalysed by hypoxanthine phosphoribosyltransferase: hpt; xanthine phosphoribosyltransferase: gpt (ABHF91_13260).
* Xanthosine 5'-phosphate => Xanthosine. Xanthosine 5'-phosphate + H2O <=> Xanthosine + Orthophosphate (R02719, EC 3.1.3.5). Catalysed by 5'-nucleotidase: ABHF91_08360; 5'/3'-nucleotidase: surE; 5'-nucleotidase / UDP-sugar diphosphatase: nadN.
* Xanthosine <=> Xanthine. Xanthosine + Orthophosphate <=> Xanthine + alpha-D-Ribose 1-phosphate (R02297, EC 2.4.2.1). Catalysed by purine-nucleoside phosphorylase: deoD; purine/pyrimidine-nucleoside phosphorylase: ABHF91_01950.
* Urea => HCO3- + Ammonia. Urea + 2 H2O <=> HCO3- + 2 Ammonia (R13420, EC 3.5.1.5). Catalysed by urease subunit alpha: ureC (ABHF91_08600); urease subunit beta: ABHF91_08605; urease subunit gamma: ABHF91_08610.
* P1,P4-Bis(5'-adenosyl)tetraphosphate => ADP. P1,P4-Bis(5'-adenosyl)tetraphosphate + H2O <=> 2 ADP (R00125, EC 3.6.1.41). Catalysed by bis(5'-nucleosyl)-tetraphosphatase (symmetrical): ABHF91_03945.
* ATP => AMP. ATP + H2O <=> AMP + Diphosphate (R00087, EC 3.6.1.9). Catalysed by nucleoside triphosphate diphosphatase: mazG (ABHF91_14005).
* ATP => 3',5'-Cyclic AMP. ATP <=> 3',5'-Cyclic AMP + Diphosphate (R00089, EC 4.6.1.1). Catalysed by adenylate cyclase, class 1: ABHF91_16660.
* 3',5'-Cyclic AMP => AMP. 3',5'-Cyclic AMP + H2O <=> AMP (R00191, EC 3.1.4.53). Catalysed by 3',5'-cyclic-AMP phosphodiesterase: cpdA (ABHF91_02750).
* ATP => dATP. ATP + Formate <=> dATP + CO2 + H2O (R11634, EC 1.1.98.6). Catalysed by ribonucleoside-triphosphate reductase (formate): nrdD (ABHF91_06590).
* GMP => IMP. IMP + Ammonia + NADP+ <=> GMP + NADPH + H+ (R01134, EC 1.7.1.7). Catalysed by GMP reductase: ABHF91_03760.
* GMP <=> Guanosine. ATP + Guanosine <=> ADP + GMP (R01228, EC 2.7.1.73). Catalysed by inosine kinase: ABHF91_08795.
* Guanine => GMP. GMP + Diphosphate <=> Guanine + 5-Phospho-alpha-D-ribose 1-diphosphate (R01229, EC 2.4.2.22, 2.4.2.8). Catalysed by hypoxanthine phosphoribosyltransferase: hpt; xanthine phosphoribosyltransferase: gpt.
* dGTP => dGMP. dGTP + H2O <=> dGMP + Diphosphate (R01855, EC 3.6.1.-). Catalysed by XTP/dITP diphosphohydrolase: rdgB (ABHF91_14250).
* dGMP <=> Deoxyguanosine. dGMP + H2O <=> Deoxyguanosine + Orthophosphate (R01968, EC 3.1.3.5, 3.1.3.89). Catalysed by 5'-nucleotidase: ABHF91_08360; 5'/3'-nucleotidase: surE; 5'-deoxynucleotidase: yfbR; 5'-nucleotidase / UDP-sugar diphosphatase: nadN.
* dGMP <=> dGDP. ATP + dGMP <=> ADP + dGDP (R02090, EC 2.7.4.8). Catalysed by guanylate kinase: gmk.
* N6-Succino-2-amino-2'-deoxyadenylate => dZMP. N6-Succino-2-amino-2'-deoxyadenylate <=> dZMP + Fumarate (R12851, EC 4.3.2.2). Catalysed by adenylosuccinate lyase: purB.
* dZMP => dZDP. dZMP + ATP <=> dZDP + ADP (R12852, EC 2.7.4.8). Catalysed by guanylate kinase: gmk.
* dZDP => dZTP. dZDP + ATP <=> dZTP + ADP (R12853, EC 2.7.4.6). Catalysed by nucleoside-diphosphate kinase: ndk.
* Deoxyguanosine <=> Guanine. Deoxyguanosine + Orthophosphate <=> Guanine + 2-Deoxy-D-ribose 1-phosphate (R01969, EC 2.4.2.1). Catalysed by purine-nucleoside phosphorylase: deoD.
* dGTP => Deoxyguanosine. dGTP + H2O <=> Deoxyguanosine + Triphosphate (R01856, EC 3.1.5.1). Catalysed by dGTPase: dgt (ABHF91_04900), ABHF91_12785.
* GTP => GMP. GTP + H2O <=> GMP + Diphosphate (R00426, EC 3.6.1.9). Catalysed by nucleoside triphosphate diphosphatase: mazG.
* GTP => Guanosine 3'-diphosphate 5'-triphosphate. ATP + GTP <=> AMP + Guanosine 3'-diphosphate 5'-triphosphate (R00429, EC 2.7.6.5). Catalysed by GTP pyrophosphokinase: relA (ABHF91_14010); GTP diphosphokinase / guanosine-3',5'-bis(diphosphate) 3'-diphosphatase: spoT (ABHF91_00775).
* Guanosine 3'-diphosphate 5'-triphosphate <=> Guanosine 3',5'-bis(diphosphate). Guanosine 3'-diphosphate 5'-triphosphate + H2O <=> Guanosine 3',5'-bis(diphosphate) + Orthophosphate (R03409, EC 3.6.1.11, 3.6.1.40). Catalysed by exopolyphosphatase / guanosine-5'-triphosphate,3'-diphosphate pyrophosphatase: ppx (ABHF91_06945), gppA (ABHF91_16445).
* Guanosine 3',5'-bis(diphosphate) <=> GDP. Guanosine 3',5'-bis(diphosphate) + H2O <=> GDP + Diphosphate (R00336, EC 3.1.7.2). Catalysed by GTP diphosphokinase / guanosine-3',5'-bis(diphosphate) 3'-diphosphatase: spoT.
* GTP => 3',5'-Cyclic GMP. GTP <=> 3',5'-Cyclic GMP + Diphosphate (R00434, EC 4.6.1.1). Catalysed by adenylate cyclase, class 1: ABHF91_16660.
* GTP => dGTP. GTP + Formate <=> dGTP + CO2 + H2O (R11633, EC 1.1.98.6). Catalysed by ribonucleoside-triphosphate reductase (formate): nrdD.
* IDP <=> ITP. ATP + IDP <=> ADP + ITP (R00722, EC 2.7.4.6). Catalysed by nucleoside-diphosphate kinase: ndk.
* ITP => IMP. ITP + H2O <=> IMP + Diphosphate (R00720, EC 3.6.1.66). Catalysed by XTP/dITP diphosphohydrolase: rdgB; nucleoside triphosphate diphosphatase: mazG.
* ADP-ribose => D-Ribose 5-phosphate. ADP-ribose + H2O <=> AMP + D-Ribose 5-phosphate (R01054, EC 3.6.1.13, 3.6.1.-). Catalysed by ADP-ribose diphosphatase: nudF (ABHF91_02740); ADP compounds hydrolase: nudE (ABHF91_01685).
* alpha-D-Ribose 1-phosphate <=> D-Ribose 5-phosphate (R01057, EC 5.4.2.2, 5.4.2.7). Catalysed by phosphoglucomutase: pgm (ABHF91_06230); phosphopentomutase: ABHF91_03095.
* XTP => Xanthosine 5'-phosphate. XTP + H2O <=> Xanthosine 5'-phosphate + Diphosphate (R02720, EC 3.6.1.66). Catalysed by XTP/dITP diphosphohydrolase: rdgB.
* dIDP <=> dITP. ATP + dIDP <=> ADP + dITP (R03530, EC 2.7.4.6). Catalysed by nucleoside-diphosphate kinase: ndk.
* dITP => 2'-Deoxyinosine 5'-phosphate. dITP + H2O <=> 2'-Deoxyinosine 5'-phosphate + Diphosphate (R03531, EC 3.6.1.66). Catalysed by XTP/dITP diphosphohydrolase: rdgB.
* 3'-AMP => Adenosine. 3'-AMP + H2O <=> Adenosine + Orthophosphate (R01562, EC 3.1.3.6). Catalysed by 5'/3'-nucleotidase: surE.
* Guanosine 3'-phosphate => Guanosine. Guanosine 3'-phosphate + H2O <=> Guanosine + Orthophosphate (R02148, EC 3.1.3.6). Catalysed by 5'/3'-nucleotidase: surE.
* Sulfate => Adenylyl sulfate. ATP + Sulfate <=> Diphosphate + Adenylyl sulfate (R00529, EC 2.7.7.4). Catalysed by sulfate adenylyltransferase subunit 1: cysN (ABHF91_04710); sulfate adenylyltransferase subunit 2: cysD (ABHF91_04705).
* Adenylyl sulfate => 3'-Phosphoadenylyl sulfate. ATP + Adenylyl sulfate <=> ADP + 3'-Phosphoadenylyl sulfate (R00509, EC 2.7.1.25). Catalysed by adenylylsulfate kinase: cysC (ABHF91_04720).

Modules complete in this genome
* De novo purine biosynthesis, PRPP + glutamine => IMP (M00048)
* Adenine ribonucleotide biosynthesis, IMP => ADP,ATP (M00049)
* Guanine ribonucleotide biosynthesis, IMP => GDP,GTP (M00050)
* Deoxyribonucleotide biosynthesis, ADP/GDP/CDP/UDP => dATP/dGTP/dCTP/dUTP (M00053)
* PRPP biosynthesis, ribose-5P => PRPP (M00005)
